DNA damage response > DNA damage sensing and signalling > DNA damage checkpoint activation > ATR-ATRIP DNA damage sensor complex > kinase co-activator component ATRIP
Oryza alta, MapMan bin assignment (PLAZA 5.0)

Identifier: 14.1.3.1.2
Parent bin: DNA damage response > DNA damage sensing and signalling > DNA damage checkpoint activation > ATR-ATRIP DNA damage sensor complex

Genes assigned to this bin (3):
- GWHGAZTO016396
- GWHGAZTO068114
- GWHGAZTO016397
